Organism: Vibrio eleionomae. Proteins placed by automatic annotation (unreviewed entries).

Other members. Genes: efp (F9817_03525, A0A7X4LI33)

Pathway: polypeptide chain elongation (protein biosynthesis) in Vibrio eleionomae.
